Protoporphyrin-IX biosynthesis in Marinicauda algicola

Class: Porphyrin-containing compound metabolism. Proteins placed by automatic annotation (unreviewed entries).

Sub-pathway: 5-aminolevulinate from glycine
Step 1 of 1: 5-aminolevulinate synthase (EC 2.3.1.37). Genes: hemA (E5163_13135, A0A4S2GXP9)
  succinyl-CoA + glycine + H(+) = 5-aminolevulinate + CO2 + CoA [RHEA:12921]

Sub-pathway: coproporphyrinogen-III from 5-aminolevulinate
Step 1 of 4: porphobilinogen synthase (EC 4.2.1.24). Genes: hemB (E5163_13115, A0A4S2GYJ7)
  2 5-aminolevulinate = porphobilinogen + 2 H2O + H(+) [RHEA:24064]
Step 2 of 4: hydroxymethylbilane synthase (EC 2.5.1.61). Genes: hemC (E5163_07580, A0A4S2H1E2)
  4 porphobilinogen + H2O = hydroxymethylbilane + 4 NH4(+) [RHEA:13185]
Step 4 of 4: uroporphyrinogen decarboxylase (EC 4.1.1.37). Genes: hemE (E5163_07770, A0A4S2H0F1)
  uroporphyrinogen III + 4 H(+) = coproporphyrinogen III + 4 CO2 [RHEA:19865]

Sub-pathway: protoporphyrinogen-IX from coproporphyrinogen-III (AdoMet route)
Step 1 of 1: coproporphyrinogen dehydrogenase (EC 1.3.98.3). Genes: hemN (E5163_05525, A0A4V3RYI9)
  coproporphyrinogen III + 2 S-adenosyl-L-methionine = protoporphyrinogen IX + 2 5'-deoxyadenosine + 2 L-methionine + 2 CO2 [RHEA:15425]

Sub-pathway: protoporphyrinogen-IX from coproporphyrinogen-III (O2 route)
Step 1 of 1: coproporphyrinogen oxidase (EC 1.3.3.3). Genes: hemF (E5163_14220, A0A4S2GXG5)
  coproporphyrinogen III + O2 + 2 H(+) = protoporphyrinogen IX + 2 CO2 + 2 H2O [RHEA:18257]

Sub-pathway: protoporphyrin-IX from protoporphyrinogen-IX
Step 1 of 1. Genes: hemJ (E5163_07760, A0A4S2H135)
  protoporphyrinogen IX + 3 A = protoporphyrin IX + 3 AH2 [RHEA:62000]
